phosphatidylethanolamine biosynthesis II

Organism: Zea mays CML333
Source: MaizeGDB_E2P2_CML333 E2P2 pathway table (computationally predicted pathway/genome database)

Steps:
1. H+ + L-serine => ethanolamine + CO2 (EC 4.1.1; RXN-5641)
   no enzyme is linked to this step in the database
2. ethanolamine + ATP => H+ + O-phosphoethanolamine + ADP (EC 2.7.1.82; ETHANOLAMINE-KINASE-RXN)
   enzyme: ethanolamine kinase, encoded by Zm00026ab027100, Zm00026ab100030, Zm00026ab155820, Zm00026ab297140, Zm00026ab317750, Zm00026ab340800
3. H+ + O-phosphoethanolamine + CTP => CDP-ethanolamine + diphosphate (EC 2.7.7.14; 2.7.7.14-RXN)
   enzyme: ethanolamine-phosphate cytidylyltransferase, encoded by Zm00026ab094180, Zm00026ab197590, Zm00026ab416730
4. a 1,2-diacyl-sn-glycerol + CDP-ethanolamine => a phosphatidylethanolamine + CMP + H+ (EC 2.7.8.1; ETHANOLAMINEPHOSPHOTRANSFERASE-RXN)
   enzyme: ethanolaminephosphotransferase, encoded by Zm00026ab232800, Zm00026ab281780

Genes (11): Zm00026ab027100, Zm00026ab100030, Zm00026ab155820, Zm00026ab297140, Zm00026ab317750, Zm00026ab340800, Zm00026ab094180, Zm00026ab197590, Zm00026ab416730, Zm00026ab232800, Zm00026ab281780

Identifier: PWY4FS-6
Synonyms: Kennedy pathway
Pathway class: Phosphatidylethanolamine Biosynthesis
Evidence in the reference record: computational

Summary (from the reference record of this pathway):
Phospholipids are the major structural components of biological membranes in plants, animals, and yeasts. In plants, phospholipids predominate extra-chloroplast membranes including the plasma membrane, mitochondria membrane, endoplasmic reticulum, and microsomal membrane, with phosphatidylcholine and phosphatidylethanolamine being the major constituents. Phospholipids are mostly synthesized in the endoplasmic reticulum membrane. Once synthesized, they are transported to other phospholipid containing membranes. There are at least three different pathways contribute to phosphatidylethanolamine biosynthesis, the decarboxylation pathway (phosphatidylserine and phosphatidylethanolamine biosynthesis I), the phosphoethanolamine transfer pathway (depicted here), and the base (head group) exchange reaction (a phosphatidylethanolamine + L-serine <=> a phosphatidylserine + ethanolamine). The phosphoethanolamine transfer pathway (this one) is believed to be the major pathway in phosphatidylserine biosynthesis.
